# Htr3b
Organism: Mus musculus (translated from human by orthology)
Evidence: text mining, prediction, high-throughput screens or automatic expansion of pathway diagrams; not curated as such by hand
Identifier: Q9JHJ5
Protein name: 5-hydroxytryptamine receptor 3B

Text-mined or predicted regulation:
1. Transcription factors without a cited paper, each regulates transcription of Htr3b: Cbx2 [ReMap, DoRothEA confidence D]; Cebpa, Ctcf, Foxa1, Hnf4a [PAZAR, DoRothEA confidence D]